Organism: Buttiauxella noackiae ATCC 51607. Proteins placed by automatic annotation (unreviewed entries).

Sub-pathway: 2-amino-4-hydroxy-6-hydroxymethyl-7,8-dihydropteridine diphosphate from 7,8-dihydroneopterin triphosphate
Step 3 of 4: dihydroneopterin aldolase (EC 4.1.2.25); 7,8-dihydroneopterin epimerase (EC 5.1.99.8). Genes: M979_4138 (A0A1B7HHB0)
  7,8-dihydroneopterin = 6-hydroxymethyl-7,8-dihydropterin + glycolaldehyde [RHEA:10540]
  7,8-dihydroneopterin = 7,8-dihydromonapterin [RHEA:45328]

Sub-pathway: 7,8-dihydrofolate from 2-amino-4-hydroxy-6-hydroxymethyl-7,8-dihydropteridine diphosphate and 4-aminobenzoate
Step 1 of 2: dihydropteroate synthase (EC 2.5.1.15). Genes: M979_3013 (A0A1B7HKG0)
  (7,8-dihydropterin-6-yl)methyl diphosphate + 4-aminobenzoate = 7,8-dihydropteroate + diphosphate [RHEA:19949]
Step 2 of 2: tetrahydrofolate synthase (EC 6.3.2.17); dihydrofolate synthase (EC 6.3.2.12). Genes: M979_2240 (A0A1B7HNY5)
  (6S)-5,6,7,8-tetrahydrofolyl-(gamma-L-Glu)(n) + L-glutamate + ATP = (6S)-5,6,7,8-tetrahydrofolyl-(gamma-L-Glu)(n+1) + ADP + phosphate + H(+) [RHEA:10580]
  7,8-dihydropteroate + L-glutamate + ATP = 7,8-dihydrofolate + ADP + phosphate + H(+) [RHEA:23584]
  (6R)-5,10-methylenetetrahydrofolyl-(gamma-L-Glu)(n) + L-glutamate + ATP = (6R)-5,10-methylenetetrahydrofolyl-(gamma-L-Glu)(n+1) + ADP + phosphate + H(+) [RHEA:51912]
  10-formyltetrahydrofolyl-(gamma-L-Glu)(n) + L-glutamate + ATP = 10-formyltetrahydrofolyl-(gamma-L-Glu)(n+1) + ADP + phosphate + H(+) [RHEA:51904]

Sub-pathway: 5,6,7,8-tetrahydrofolate from 7,8-dihydrofolate
Step 1 of 1: dihydrofolate reductase (EC 1.5.1.3). Genes: M979_2837 (A0A1B7HKS4)
  (6S)-5,6,7,8-tetrahydrofolate + NADP(+) = 7,8-dihydrofolate + NADPH + H(+) [RHEA:15009]

Not placed at a step:
Other members. Genes: M979_4260 (A0A1B7HGQ9)

Pathway: tetrahydrofolate biosynthesis (cofactor biosynthesis) in Buttiauxella noackiae ATCC 51607.
